Anaplerotic Reactions in Eubacterium xylanophilum ATCC 35991
Subsystem of EMBL GEMs Eubacterium xylanophilum ATCC 35991, a genome-scale metabolic model of Eubacterium xylanophilum ATCC 35991. It holds 5 reactions and 4 genes.
The model file names no subsystems; reactions are grouped by the subsystem or pathway that their identifiers have in BiGG, VMH, KEGG or MetaCyc, so a group may be only a fragment of its pathway.

1. Malic enzyme (NAD), EC 1.1.1.39
   L-Malate + Nicotinamide adenine dinucleotide → CO2 + Nicotinamide adenine dinucleotide - reduced + Pyruvate  (cytosol)
   Genes: WP_026835507.1

2. Malic enzyme (NADP), EC 1.1.1.40
   L-Malate + Nicotinamide adenine dinucleotide phosphate → CO2 + Nicotinamide adenine dinucleotide phosphate - reduced + Pyruvate  (cytosol)
   Genes: WP_026835507.1

3. Inorganic diphosphatase, EC 3.6.1.1
   H2O + Diphosphate → H+ + 2 Phosphate  (cytosol)
   Genes: WP_026834975.1 or WP_026836073.1

4. Inorganic triphosphatase, EC 3.6.1.25
   H2O + Inorganic triphosphate → H+ + Phosphate + Diphosphate  (cytosol)
   Genes: WP_026834975.1

5. Phosphoenolpyruvate carboxykinase, EC 4.1.1.49
   ATP + Oxaloacetate → ADP + CO2 + Phosphoenolpyruvate  (cytosol)
   Genes: WP_026836144.1